Organism: Pelomicrobium methylotrophicum. Proteins placed by automatic annotation (unreviewed entries).

Member: 3-deoxy-8-phosphooctulonate synthase (EC 2.5.1.55). Genes: kdsA (FR698_00630, A0A5C7ELP9)
  D-arabinose 5-phosphate + phosphoenolpyruvate + H2O = 3-deoxy-alpha-D-manno-2-octulosonate-8-phosphate + phosphate [RHEA:14053]

Pathway: lipopolysaccharide biosynthesis (bacterial outer membrane biogenesis) in Pelomicrobium methylotrophicum.
